# Amino sugar and nucleotide sugar metabolism - Pseudalkalibacillus nanhaiensis
KEGG pathway pnh00520
Organism: Pseudalkalibacillus nanhaiensis (Prokaryotes > Bacteria > Bacilli > Pseudalkalibacillus)
Projected from a reference pathway through KEGG orthologs, so not all of it need apply to this organism.
Only part of this genome's gene assignments is listed here.
Class: Metabolism > Glycan biosynthesis and metabolism

UDP-MurNAc biosynthesis, Fru-6P => UDP-MurNAc (module M00995, complete in this genome)
(1) D-Fructose 6-phosphate => D-Glucosamine 6-phosphate. L-Glutamine + D-Fructose 6-phosphate <=> L-Glutamate + D-Glucosamine 6-phosphate (R00768, EC 2.6.1.16). Catalysed by glutamine---fructose-6-phosphate transaminase (isomerizing): glmS (V1497_01075).
(2) D-Glucosamine 6-phosphate <=> alpha-D-Glucosamine 1-phosphate. Reaction R02060.
(3) alpha-D-Glucosamine 1-phosphate => N-Acetyl-alpha-D-glucosamine 1-phosphate. Acetyl-CoA + alpha-D-Glucosamine 1-phosphate <=> CoA + N-Acetyl-alpha-D-glucosamine 1-phosphate (R05332, EC 2.3.1.157). Catalysed by bifunctional UDP-N-acetylglucosamine pyrophosphorylase / glucosamine-1-phosphate N-acetyltransferase: glmU (V1497_00330).
(4) N-Acetyl-alpha-D-glucosamine 1-phosphate => UDP-N-acetyl-alpha-D-glucosamine. UTP + N-Acetyl-alpha-D-glucosamine 1-phosphate <=> Diphosphate + UDP-N-acetyl-alpha-D-glucosamine (R00416, EC 2.7.7.23). Catalysed by bifunctional UDP-N-acetylglucosamine pyrophosphorylase / glucosamine-1-phosphate N-acetyltransferase: glmU.
(5) UDP-N-acetyl-alpha-D-glucosamine => UDP-N-acetyl-3-(1-carboxyvinyl)-D-glucosamine. Phosphoenolpyruvate + UDP-N-acetyl-alpha-D-glucosamine <=> UDP-N-acetyl-3-(1-carboxyvinyl)-D-glucosamine + Orthophosphate (R00660, EC 2.5.1.7). Catalysed by UDP-N-acetylglucosamine 1-carboxyvinyltransferase: murA (V1497_17570).
(6) UDP-N-acetyl-3-(1-carboxyvinyl)-D-glucosamine => UDP-N-acetylmuramate. UDP-N-acetylmuramate + NAD+ <=> UDP-N-acetyl-3-(1-carboxyvinyl)-D-glucosamine + NADH + H+ (R03191, EC 1.3.1.98). Catalysed by UDP-N-acetylmuramate dehydrogenase: murB (V1497_07810). Alternatively: UDP-N-acetylmuramate + NADP+ <=> UDP-N-acetyl-3-(1-carboxyvinyl)-D-glucosamine + NADPH + H+ (R03192, EC 1.3.1.98). Catalysed by UDP-N-acetylmuramate dehydrogenase: murB.

Further reactions
D-Glucose 1-phosphate <=> UDP-glucose. UTP + D-Glucose 1-phosphate <=> Diphosphate + UDP-glucose (R00289, EC 2.7.7.9). Catalysed by UTP--glucose-1-phosphate uridylyltransferase: galU (V1497_09215), galU (V1497_17135).
UDP-glucuronate <=> UDP-D-galacturonate (R01385, EC 5.1.3.6). Catalysed by UDP-glucuronate 4-epimerase: V1497_13655.
UDP-N-acetyl-alpha-D-glucosamine <=> UDP-N-acetyl-D-mannosamine (R00420, EC 5.1.3.14). Catalysed by UDP-N-acetylglucosamine 2-epimerase (non-hydrolysing): wecB (V1497_07165), wecB (V1497_16860).
N-Acetyl-D-glucosamine 6-phosphate => D-Glucosamine 6-phosphate. N-Acetyl-D-glucosamine 6-phosphate + H2O <=> D-Glucosamine 6-phosphate + Acetate (R02059, EC 3.5.1.25). Catalysed by N-acetylglucosamine-6-phosphate deacetylase: nagA (V1497_11445), nagA (V1497_16475).
N-Acetyl-D-glucosamine => N-Acetyl-D-glucosamine 6-phosphate. Protein N(pi)-phospho-L-histidine + N-Acetyl-D-glucosamine <=> Protein histidine + N-Acetyl-D-glucosamine 6-phosphate (R05199, EC 2.7.1.193). Catalysed by N-acetylglucosamine PTS system EIICBA or EIICB component: nagE (V1497_15840).
N-Acetylmuramic acid 6-phosphate <=> N-Acetyl-D-glucosamine 6-phosphate. (R)-Lactate + N-Acetyl-D-glucosamine 6-phosphate <=> N-Acetylmuramic acid 6-phosphate + H2O (R08555, EC 4.2.1.126). Catalysed by N-acetylmuramic acid 6-phosphate etherase: murQ (V1497_15800).
alpha-D-Glucose 6-phosphate <=> beta-D-Fructose 6-phosphate (R02740, EC 5.3.1.9). Catalysed by glucose-6-phosphate isomerase: V1497_15090.
alpha-D-Glucose 6-phosphate <=> D-Fructose 6-phosphate (R13199, EC 5.3.1.9). Catalysed by glucose-6-phosphate isomerase: V1497_15090.
D-Glucose => alpha-D-Glucose 6-phosphate. Protein N(pi)-phospho-L-histidine + D-Glucose <=> Protein histidine + alpha-D-Glucose 6-phosphate (R02738, EC 2.7.1.199). Catalysed by glucose PTS system EIICBA or EIICB component: ptsG (V1497_13580).

Modules complete in this genome
UDP-Glc biosynthesis, Glc => UDP-Glc (M00549)
UDP-GlcNAc biosynthesis, prokaryotes, Fru-6P => UDP-GlcNAc (M00909)
UDP-MurNAc biosynthesis, Fru-6P => UDP-MurNAc (M00995)
UDP-GlcA/GalA biosynthesis, UDP-Glc => UDP-GlcA => UDP-GalA (M00999)
